Glutamine biosynthesis in Guyparkeria halophila sp2

Genome GCF_009734265.1 (Gammaproteobacteria); 6 of 6 orthologous groups present.

- GdhA, Glutamate dehydrogenase (COG0334; EC 1.4.1.2;EC 1.4.1.4): GM160_RS01955 (WP_156227732.1, 434 aa)
- GlnA, Glutamine synthetase (COG0174; EC 6.3.1.2): GM160_RS00595 (WP_156227362.1, 471 aa)
- GltB1, Glutamate synthase domain 1 (COG0067; EC 1.4.1.13): GM160_RS02140 (WP_156227794.1, 1487 aa)
- GltB2, Glutamate synthase domain 2 (COG0069; EC 1.4.1.13): GM160_RS02140 (WP_156227794.1, 1487 aa)
- GltB3, Glutamate synthase domain 3 (COG0070; EC 1.4.1.13): GM160_RS02140 (WP_156227794.1, 1487 aa)
- GltD, NADPH-dependent glutamate synthase small chain (COG0493; EC 1.4.1.13): GM160_RS02200 (WP_136867607.1, 469 aa)
